Type III secretion system in Pleomorphomonas SM30

Genome GCA_003966995.1 (Alphaproteobacteria); 6 of 37 orthologous groups present.

- MltE, Lytic murein transglycosylase or regulatory protein (may contain LysM/invasin domain), includes type III secretion system proteins IagB/IpgF/YsaH (COG0741): OHA_1_00097 (BBE70533.1, 235 aa), OHA_1_00316 (BBE70752.1, 291 aa), OHA_1_00774 (BBE71204.1, 284 aa), OHA_1_00882 (BBE71309.1, 717 aa)
- SctL, Flagellar biosynthesis/Type III secretion system stator protein FliH/YscL/OrgB/HrpE, SctL family (COG1317): OHA_1_02109 (BBE72514.1, 220 aa)
- SctN, Flagellar biosynthesis/Type III secretion system ATPase FliI/YscN/InvC/EscN, SctN family (COG1157): OHA_1_02232 (BBE72634.1, 450 aa)
- SctQ, Flagellar biosynthesis/Type III secretion system protein FliN/YscQ/SpaO/HrcQ, SctQ family (COG1886): OHA_1_00489 (BBE70921.1, 88 aa), OHA_1_02108 (BBE72513.1, 112 aa)
- YlqH, Type III secretion system substrate exporter, FlhB-like (COG2257): OHA_1_01798 (BBE72209.1, 87 aa)
- YopM, Type III secretion system effector YopM, contains leucine-rich repeats (COG4886): OHA_1_00817 (BBE71247.1, 681 aa)
Not found in this genome: FlgN (COG3418), LcrH (COG6021), LcrQ (COG6030), SctA (COG6009), SctB (COG6010), SctD (COG6011), SctE (COG5613), SctF (COG6012), SctG (COG3126), SctI (COG6013), SctJ (COG4669), SctK (COG6014), SctO (COG6015), SctP (COG6016), SctR (COG4790), SctS (COG4794), SctT (COG4791), SctU (COG4792), SctV (COG4789), SctW (COG6017), SycN (COG6023), TyeA (COG6024), YopE (COG6025), YopH (COG5599), YopP (COG6026), YopR (COG6028), YopT (COG6029), YscB (COG6020), YscE (COG6019), YscG (COG6018), YscX (COG6022)
